Organism: Glycine soja. Proteins placed by automatic annotation (unreviewed entries).

Sub-pathway: acetoacetate from (S)-3-hydroxy-3-methylglutaryl-CoA
Step 1 of 1: hydroxymethylglutaryl-CoA lyase (EC 4.1.3.4). Genes: D0Y65_051323 (A0A0B2PMF3), D0Y65_037600 (A0A0B2PTM9), D0Y65_053085 (A0A0B2R095), D0Y65_018757 (A0A0B2R3F6), D0Y65_005291 (A0A445LV19)
  (3S)-3-hydroxy-3-methylglutaryl-CoA = acetoacetate + acetyl-CoA [RHEA:24404]

Pathway: (S)-3-hydroxy-3-methylglutaryl-CoA degradation (metabolic intermediate metabolism) in Glycine soja.
